Protoheme biosynthesis in Nostoc minutum NIES-26

Class: Porphyrin-containing compound metabolism. Proteins placed by automatic annotation (unreviewed entries).

Sub-pathway: protoheme from protoporphyrin-IX
Step 1 of 1: protoporphyrin ferrochelatase (EC 4.98.1.1); coproporphyrin ferrochelatase (EC 4.99.1.9). Genes: hemH (A6770_12705, A0A367RRV2)
  heme b + 2 H(+) = protoporphyrin IX + Fe(2+) [RHEA:22584]
  Fe-coproporphyrin III + 2 H(+) = coproporphyrin III + Fe(2+) [RHEA:49572]

Not placed at a step:
Member: coproporphyrin ferrochelatase (EC 4.99.1.9). Genes: A6770_22660 (A0A367QYN0)
  Fe-coproporphyrin III + 2 H(+) = coproporphyrin III + Fe(2+) [RHEA:49572]
